Reactions with no subsystem in Pseudoxanthomonas winnipegensis
Subsystem of 2480810.8 (emmamglass/ProbioticsAndWomensHealth), a genome-scale metabolic model of Pseudoxanthomonas winnipegensis. It holds 114 reactions and 219 genes.
Gene identifiers with a prefix, such as ccro:CMC5_062170, appear to be sequence matches in KEGG and can belong to other species.

1. Pled, EC 2.7.7.65
   2 GTP <-> 2 PPi + 2 H+ + cdiGMP  (cytosol)
   Genes: ccro:CMC5_062170 or gpi:GPICK_07395 or pbh:AAW51_0027 or hna:Hneap_0175 or mlg:CWB41_12510 or mbu:Mbur_2108 or pms:KNP414_06855 or cpaf:C6V80_04745 or dat:HRM2_20910 or dsf:UWK_03168 or tgr:Tgr7_0719 or dto:TOL2_C38020 or dex:HWD60_07125 or sus:Acid_4616 or wsu:WS0414 or oac:Oscil6304_3421 or pht:BLM14_10260 or agv:OJF2_35050 or masy:DPH57_02170 or dma:DMR_39180 or cap:CLDAP_13880 or ttc:FOKN1_3059 or ade:Adeh_1368 or lsd:EMK97_18055 or dwd:DSCW_34400 or mls:MSLAZ_1145 or azm:DM194_07610 or rcp:RCAP_rcc02634 or mpli:E1742_07095 or abf:AMK58_16760 or mamo:A6B35_22600 or gba:J421_2715 or anb:ANA_C11942 or thi:THI_2504 or arp:NIES39_C01090 or tjr:TherJR_1765 or cvc:BKX93_14985 or hak:KO116_03761 or rpod:E0E05_07375

2. Phosphodiesterase (Misleading), EC 3.1.4.52
   H2O + cdiGMP <-> 5'-Phosphoguanylyl(3'->5')guanosine + H+  (cytosol)
   Genes: ery:CP97_09205 or ect:ECIAI39_4563 or ccr:CC_3396 or pzu:PHZ_c0552 or ksc:CD178_01268 or keu:S101446_00590

3. 1.3.1.10-RXN, EC 1.3.1.104, 1.3.1.39
   Acyl-[acyl-carrier protein] + NADP <-> trans-2,3-Dehydroacyl-[acyl-carrier protein] + NADPH + H+  (cytosol)
   Genes: lsol:GOY17_12795

4. 2-Methyl-3-oxopropanoate:NAD+ oxidoreductase (CoA-propanoylating), EC 1.2.1.27
   3-Oxo-2-methylpropanoate + NAD + CoA <-> Propionyl-CoA + NADH + CO2  (cytosol)
   Genes: psd:DSC_04595

5. NADH:(quinone-acceptor) oxidoreductase, EC 1.6.5.2
   Vitamin K + NADH + H+ <-> Reduced Vitamin K + NAD  (cytosol)
   Genes: psd:DSC_09015 or dat:HRM2_16600 or psd:DSC_12975 or esj:SJ05684_b55300 or avl:AvCA_35820 or psin:CAK95_14215

6. 4-(phosphonooxy)threonine:NAD oxidoreductase, EC 1.1.1.262
   NAD + 4-(Phosphonooxy)-threonine -> NADH + CO2 + 3-Amino-2-oxopropyl phosphate  (cytosol)
   Genes: psd:DSC_05440 or rhj:HZY79_12550

7. Udp Glucose Nad 6 Oxidoreductase
   UDP-glucose + H2O + NAD -> NADH + 4 H+ + UDPglucuronate  (cytosol)
   Genes: psd:DSC_02540 or gjf:M493_16955

8. Alpha-D-Glucuronate:N-Acetyl-Beta-D-Galactosaminyl-(1->4)-Beta-D-Glucuronosyl-Proteoglycan 3-Beta-Glucuronosyltransferase, EC 2.4.1.226
   N-Acetyl-beta-D-galactosaminyl-(1->4)-beta-D- glucuronosylproteoglycan + UDPglucuronate <-> beta-D-Glucuronosyl-(1->3)-N-acetyl-beta-D-galactosaminyl-(1->4)- beta-D-glucuronosylproteoglycan + UDP  (cytosol)
   Genes: this:HZT40_01845

9. UDP-glucuronate:D-Man-alpha-(1->3)-D-Glc-beta-(1->4)-D-Glc-alpha-1-diphospho-ditrans,octacis-undecaprenol beta-1,2-glucuronyltransferase, EC 2.4.1.264
   D-Man-alpha-(1->3)-D-Glc-beta-(1->4)-D-Glc-alpha-1-diphospho-ditrans,octacis-undecaprenol + UDPglucuronate <-> D-GlcA-beta-(1->2)-D-Man-alpha-(1->3)-D-Glc-beta-(1->4)-D-Glc-alpha-1-diphospho-ditrans,octacis-undecaprenol + UDP  (cytosol)
   Genes: psd:DSC_06260 or psd:DSC_13670

10. GDP-mannose:GlcA-beta-(1->2)-D-Man-alpha-(1->3)-D-Glc-beta-(1->4)-D-Glc-alpha-1-diphospho-ditrans,octacis-undecaprenol 4-beta-mannosyltransferase, EC 2.4.1.251
   GDP-mannose + D-GlcA-beta-(1->2)-D-Man-alpha-(1->3)-D-Glc-beta-(1->4)-D-Glc-alpha-1-diphospho-ditrans,octacis-undecaprenol <-> D-Man-beta-(1,4)- GlcA-beta-(1,2)-D-Man-alpha-(1,3)-D-Glc-beta-(1,4)-Glc-alpha-1-diphosphoundecaprenol + GDP  (cytosol)
   Genes: psd:DSC_06250

11. Atp:L-Selenomethione S-Adenosyltransferase, EC 2.5.1.6
   Selenomethionine + H2O + ATP <-> Se-Adenosylselenomethionine + Phosphate + PPi + H+  (cytosol)
   Genes: xve:BJD12_17080

12. rxn03431, EC 1.1.2.8
   NA 1986 + Pyrroloquinoline-quinone -> 2-Propyn-1-al + PQQH2  (cytosol)
   Genes: dge:Dgeo_1149 or amim:MIM_c11110

13. 2-Propyn-1-al:NAD+ oxidoreductase, EC 1.2.1.3
   H2O + NAD + 2-Propyn-1-al <-> Propynoate + NADH + 2 H+  (cytosol)
   Genes: psd:DSC_14640 or bxe:Bxe_A0172

14. dTDPglucose 4-epimerase, EC 5.1.3.2
   dTDPglucose <-> dTDP-galactose  (cytosol)
   Genes: ssyi:EKG83_15165 or nda:Ndas_4903 or rrd:RradSPS_2334 or erf:FIU90_05980 or psd:DSC_07535 or faq:G5B39_17315

15. Hydrogen Sulfide Nadp Oxidoreductase
   H2S + 3 H2O + NADP <-> Sulfite + NADPH + 5 H+  (cytosol)
   Genes: psd:DSC_05745 or slm:BIZ42_07680 or psd:DSC_03580 or bmyo:BG05_1282 or rpc:RPC_0660 or psd:DSC_03585

16. O3-Acetyl-L-serine acetate-lyase (adding hydrogen sulfide), EC 2.5.1.47, 2.5.1.49
   H2S2O3 + O-Acetyl-L-serine + trdrd <-> Acetate + H+ + Sulfite + L-Cysteine + trdox  (cytosol)
   Genes: psd:DSC_03535 or psd:DSC_14625 or pfla:Pflav_073950

17. Citrate Oxaloacetate-Lyase (Forming Acetate From The Pro-S Carboxymethyl Group Of Citrate), EC 4.1.3.6
   Citrate <-> Acetate + Oxaloacetate  (cytosol)
   Genes: sphf:DM480_11960 or klw:DA718_28130 or caba:SBC2_07820

18. acetyl-[acyl-carrier-protein]: malonateS-[acyl-carrier-protein]transferase, EC 2.3.1.187
   Malonate + H+ + Acetyl-ACP <-> Acetate + Malonyl-acyl-carrierprotein-  (cytosol)
   Genes: xcp:XCR_3944

19. O-Succinylhomoserine (Thiol)-Lyase, EC 2.5.1.48
   L-Cysteine + O-Succinyl-L-homoserine -> Succinate + H+ + Cystathionine  (cytosol)
   Genes: psd:DSC_13380

20. L-Serine hydro-lyase (adding homocysteine), EC 4.2.1.22
   L-Serine + Homocysteine <-> H2O + Cystathionine  (cytosol)

21. Protein biosynthesis
   0.5 L-Alanine + 0.25 L-Arginine + 0.5 L-Asparagine + 0.5 L-Aspartate + 0.05 L-Cysteine + 0.25 L-Glutamine + 0.5 L-Glutamate + 0.5 Glycine + 0.05 L-Histidine + 0.5 L-Isoleucine + 0.5 L-Leucine + 0.5 L-Lysine + 0.25 L-Methionine + 0.5 L-Phenylalanine + 0.25 L-Proline + 0.5 L-Serine + 0.5 L-Threonine + 0.05 L-Tryptophan + 0.25 L-Tyrosine + 0.5 L-Valine + H2O + 20 ATP -> Protein biosynthesis + 20 ADP + 20 Phosphate  (cytosol)

22. Biomass Reaction
   0.4 Protein biosynthesis + 0.15 RNA transcription + 0.05 DNA replication + 0.05 Lipid + 0.2 Cofactor Pool + 20 H2O + 20 ATP -> Biomass + 20 ADP + 20 Phosphate  (cytosol)

23. (S)-2-Acetolactate pyruvate-lyase (carboxylating), EC 2.2.1.6
   2-Hydroxyethyl-ThPP + Pyruvate <-> TPP + (2S)-2-hydroxy-2-methyl-3-oxobutanoate  (cytosol)
   Genes: rub:GBA63_11955 or azl:AZL_a11060 or psd:DSC_13700 or psd:DSC_13695

24. (S)-2-Aceto-2-hydroxybutanoate pyruvate-lyase (carboxylating), EC 2.2.1.6
   2-Oxobutyrate + 2-Hydroxyethyl-ThPP <-> 2-Aceto-2-hydroxybutanoate + TPP  (cytosol)
   Genes: rub:GBA63_11955 or azl:AZL_a11060 or psd:DSC_13700 or psd:DSC_13695

25. 2-Acetolactate pyruvate-lyase (carboxylating), EC 2.2.1.6
   Pyruvate + 2-Hydroxyethyl-ThPP <-> TPP + ALCTT  (cytosol)
   Genes: rub:GBA63_11955 or azl:AZL_a11060 or psd:DSC_13695

26. N-Acetylmuramoyl-Ala amidohydrolase, EC 3.5.1.28
   N-Acetylmuramoyl-Ala + H2O <-> N-Acetyl-D-muramoate + L-Alanine  (cytosol)
   Genes: psd:DSC_15615 or cth:Cthe_0605 or bmyo:BG05_4820 or non:NOS3756_29020 or roc:HF520_02550 or ocb:CV093_18635 or paru:CYR75_02740 or pei:H9L10_09515 or srq:SR187_6300 or sur:STAUR_8207 or bsx:C663_0623 or psd:DSC_12220 or psd:DSC_06900

27. N-acyl-L-homoserine-lactone lactonohydrolase, EC 3.1.1.81
   N-Acyl-L-homoserine lactone + H2O <-> N-Acyl-L-homoserine + H+  (cytosol)
   Genes: cmd:B841_09425 or axn:AX27061_3549

28. menaquinol:O2 oxidoreductase (H+-transporting), EC 1.10.3.12
   O2 + 2 Menaquinol <-> 2 H2O + 2 mql7  (cytosol)
   Genes: pbk:Back11_17020 or gmc:GY4MC1_3786 or bfm:BP422_01230

29. Cyanoglycoside glucohydrolase, EC 3.2.1.21
   Cyanoglycoside + H2O <-> Cyanohydrin + D-Glucose  (cytosol)
   Genes: psd:DSC_00885 or dun:FDZ78_00815 or psd:DSC_06770 or lez:GLE_5129 or nre:BES08_23460 or noa:BKM31_32915 or now:GBF35_11770 or salh:HMF8227_00894 or amd:AMED_5251 or bis:DXK01_002960

30. B-Galactosidase, EC 3.2.1.108, 3.2.1.23
   Galactose + D-Glucose -> LACT + H2O  (cytosol)
   Genes: bcai:K788_0002101 or xor:XOC_3201 or lrs:PX52LOC_03356 or xhy:FZ025_16280 or kpnk:BN49_2708

31. Cytochrome C Oxidase, EC 1.7.2.1, 1.9.3.1
   4 Cytochrome c2+ + O2 + 4 H+ <-> 4 Cytochrome c3+ + 2 H2O  (cytosol)
   Genes: hhy:Halhy_4875 or psd:DSC_15330 or psd:DSC_15345 or hbe:BEI_1947 or rhj:HZY79_01585 or mah:MEALZ_2315 or psd:DSC_15350

32. Aconitate Hydratase, Glyoxysome, EC 4.2.1.3
   Citrate <-> Isocitrate  (cytosol)
   Genes: psd:DSC_09465 or bba:Bd3178 or psd:DSC_09480 or hyf:DTO96_101282

33. Malate Oxidase, EC 1.1.3.3
   O2 + L-Malate -> H2O2 + Oxaloacetate  (cytosol)
   Genes: srh:BAY15_1223

34. (FeFe)-hydrogenase, EC 1.12.7.2, 1.12.99.-
   2 H+ + 2 Reducedferredoxin <-> 2 Oxidizedferredoxin + H2  (cytosol)
   Genes: thg:TCELL_1277 or hut:Huta_2228 or emi:Emin_1130

35. E 4 Hydroxy 3 Methylbut 2 En 1 Yl Diphosphate Oxidized Ferredoxin Oxidoreductase Hydrating
   10 H+ + 5 2-C-methyl-D-erythritol2-4-cyclodiphosphate + 2 Reducedferredoxin <-> 5 H2O + 5 1-Hydroxy-2-methyl-2-butenyl 4-diphosphate + 2 Oxidizedferredoxin  (cytosol)

36. Glucose 6-Phosphate Dehydrogenase (G6P-A), EC 1.1.1.49
   NADP + 6-O-phosphonato-alpha-D-glucopyranose <-> NADPH + H+ + 6-phospho-D-glucono-1-5-lactone  (cytosol)
   Genes: psd:DSC_07140 or psd:DSC_01325

37. CTP:tRNA cytidylyltransferase, EC 2.7.7.72
   tRNA with a 3' cytidine + CTP <-> tRNA with a 3' CC + PPi + H+  (cytosol)
   Genes: sur:STAUR_4021 or psd:DSC_00265

38. ATP:tRNA adenylyltransferase, EC 2.7.7.72
   tRNA with a 3' CC + ATP <-> tRNA with a 3' CCA end + PPi + H+  (cytosol)
   Genes: sur:STAUR_4021 or psd:DSC_00265

39. Protein N6 Octanoyl Lysine Sulfur Sulfurtransferase
   2 S + Protein N6-(octanoyl)lysine + S-Adenosyl-L-methionine <-> 5'-Deoxyadenosine + Protein N6-(lipoyl)lysine + L-Methionine + H+  (cytosol)
   Genes: psu:Psesu_0288

40. 3'(2'),5'-BISPHOSPHATE-NUCLEOTIDASE-RXN, EC 3.1.3.7
   H2O + Adenosine 3-5-bisphosphate -> Phosphate + AMP  (cytosol)
   Genes: psd:DSC_05340 or kst:KSMBR1_2007 or dal:Dalk_2742

41. ATP:adenylylsulfate 3'-phosphotransferase, EC 2.7.1.25
   Adenylylselenate + ATP <-> 3'-Phosphoadenylylselenate + ADP + H+  (cytosol)
   Genes: rpt:Rpal_0824 or cfus:CYFUS_006199 or psd:DSC_03595 or sno:Snov_3279 or aol:S58_11700 or pmob:HG718_01310 or mag:amb2212

42. tRNA-guanine:queuine tRNA-ribosyltransferase, EC 2.4.2.29
   Base Q + tRNA guanine <-> tRNA queuine + Guanine  (cytosol)
   Genes: psf:PSE_3210 or psd:DSC_06410

43. Acylphosphatase, EC 3.6.1.7
   H2O + 1,3-Bisphospho-D-glycerate -> Phosphate + H+ + 3-Phosphoglycerate  (cytosol)
   Genes: xtn:FD63_14105

44. Monocarboxylic acid amide amidohydrolase, EC 3.5.1.4
   Monocarboxylic acid amide + H2O <-> Carboxylic acid + NH3  (cytosol)
   Genes: brr:C1N80_00930 or psd:DSC_12680 or lagg:B0E33_10030 or nor:FA702_19530 or vbh:CMV30_12875 or mum:FCL38_01255 or vei:Veis_0353 or vbh:CMV30_12885 or xhy:FZ025_11245

45. ethanol:quinone oxidoreductase, EC 1.1.5.5
   Ethanol + Q <-> Acetaldehyde + QH2  (cytosol)
   Genes: mbah:HYN46_07300

46. UDP-N-acetyl-D-glucosamine:protein-O-beta-N-acetyl-D-glucosaminyl transferase, EC 2.4.1.255
   [Protein]-L-serine + UDP-N-acetylglucosamine <-> [Protein]-3-O-(N-acetyl-D-glucosaminyl)-L-serine + UDP  (cytosol)
   Genes: alb:AEB_P2985 or azm:DM194_26610

47. GDP-mannose:D-Glc-beta-(1->4)-Glc-alpha-1-diphospho-ditrans,octacis-undecaprenol 3-alpha-mannosyltransferase, EC 2.4.1.252
   D-Glc-beta-(1->4)-Glc-alpha-1-diphospho-ditrans,octacis-undecaprenol + GDP-mannose <-> D-Man-alpha-(1->3)-D-Glc-beta-(1->4)-D-Glc-alpha-1-diphospho-ditrans,octacis-undecaprenol + GDP  (cytosol)
   Genes: psd:DSC_06245 or hmc:HYPMC_1765

48. Se-Adenosylselenohomocysteine hydrolase, EC 3.3.1.1
   Se-Adenosylselenohomocysteine + H2O <-> Selenohomocysteine + Adenosine  (cytosol)
   Genes: pmex:H4W19_16765 or stl:stu0293

49. L-Serine hydro-lyase (adding homocysteine), EC 4.2.1.22
   Selenohomocysteine + L-Serine <-> Selenocystathionine + H2O  (cytosol)
   Genes: psd:DSC_02405

50. Selenocystathionine Lysteine-lyase (deaminating), EC 4.4.1.1
   Selenocystathionine + H2O <-> NH3 + 2-Oxobutyrate + Selenocysteine  (cytosol)
   Genes: psd:DSC_02420

51. Methanol Hydrogen Peroxide Oxidoreductase, EC 1.11.1.21, 1.11.1.6, 1.11.1.7
   H2O2 + Methanol -> 2 H2O + Formaldehyde  (cytosol)
   Genes: bgo:BM43_6569 or psd:DSC_07350 or mmaz:MmTuc01_2030 or sauo:BV401_39280 or psd:DSC_00855

52. Alpha-Amylase, Amy3, Putative / 1,4-Alpha-D-Glucan Glucanohydrolase, Putative, EC 3.2.1.1
   Starch <-> Dextrin  (cytosol)
   Genes: lfb:C1X05_08485

53. ATP:N-acetyl-D-glucosamine 1-phosphotransferase, EC 2.7.1.162
   ATP + N-Acetyl-beta-D-glucosamine <-> 2-acetamido-2-deoxy-1-O-phosphonato-alpha-D-glucopyranose + ADP + H+  (cytosol)
   Genes: ngl:RG1141_CH40130 or psd:DSC_05715 or mbas:ALGA_0544

54. 2-dehydro-L-idonate:NADP+ 5-oxidoreductase, EC 1.1.1.274
   2-Dehydro-D-galactonate + NADP <-> 2,5-diketo-D-gluconate + NADPH + H+  (cytosol)
   Genes: cauf:CSW63_02940 or moc:BB934_06810 or psd:DSC_04780

55. Dihydrolipoamide Dehydrogenase, EC 1.8.1.4
   NAD + Dihydrolipoamide <-> NADH + H+ + Lipoamide  (cytosol)
   Genes: psd:DSC_14755 or xsa:SB85_03530

56. PYRUVATEDECARB-RXN, EC 1.2.4.1
   Lipoamide + Pyruvate + H+ -> S-Acetyldihydrolipoamide + CO2  (cytosol)
   Genes: psd:DSC_15700 or xtn:FD63_17495 or psd:DSC_15705

57. 3-Methyl-2-Oxobutanoate:Lipoamide Oxidoreductase(Decarboxylating And Acceptor-2-Methylpropanoylating), EC 1.2.4.4
   H+ + 3-Methyl-2-oxobutanoate + Lipoamide -> S-(2-Methylpropionyl)-dihydrolipoamide + CO2  (cytosol)
   Genes: phm:PSMK_10410

58. 2-oxoisovalerate dehydrogenase, putative / 3-methyl-2-oxobutanoate dehydrogenase, putative / branched-chain alpha-keto acid dehydrogenase E1 alpha subunit, putative, EC 1.2.4.4
   2-Oxo-3-methylvalerate + H+ + Lipoamide <-> S-(2-Methylbutanoyl)-dihydrolipoamide + CO2  (cytosol)
   Genes: phm:PSMK_10410

59. 4-amino-4-deoxy-alpha-L-arabinopyranosyl ditrans,octacis-undecaprenyl phosphate:KDO2-lipid A 4-amino-4-deoxy-alpha-L-arabinopyranosyltransferase, EC 2.4.2.43
   kdo2-lipid a + Undecaprenyl phosphate alpha-L-Ara4N <-> alpha-Kdo-(2->4)-alpha-Kdo-(2->6)-[4-P-L-Ara4N]-lipid A + (2Z,6Z,10Z,14Z,18Z,22Z,26Z,30Z,34E,38E)-3,7,11,15,19,23,27,31,35,39,43-undecamethyltetratetraconta-2,6,10,14,18,22,26,30,34,38,42-undecaen-1-yl phosphate  (cytosol)
   Genes: dat:HRM2_18310

60. UDP-glucose:ditrans,octacis-undecaprenyl-phosphate glucose phosphotransferase, EC 2.7.8.31
   (2Z,6Z,10Z,14Z,18Z,22Z,26Z,30Z,34E,38E)-3,7,11,15,19,23,27,31,35,39,43-undecamethyltetratetraconta-2,6,10,14,18,22,26,30,34,38,42-undecaen-1-yl phosphate + UDP-glucose <-> alpha-D-Glucopyranosyl-diphospho-ditrans,octacis-undecaprenol + UMP  (cytosol)
   Genes: psd:DSC_06230 or psd:DSC_07625

61. Undecaprenyl Phosphate-Alpha-L-Ara4N Transferase, EC 2.4.2.43
   Lipid IV(A) + Undecaprenyl phosphate alpha-L-Ara4N <-> Lipid IIA + (2Z,6Z,10Z,14Z,18Z,22Z,26Z,30Z,34E,38E)-3,7,11,15,19,23,27,31,35,39,43-undecamethyltetratetraconta-2,6,10,14,18,22,26,30,34,38,42-undecaen-1-yl phosphate  (cytosol)
   Genes: dat:HRM2_18310

62. Undecaprenyl Phosphate-Alpha-L-Ara4N Transferase, EC 2.4.2.43
   kdo2-lipid iva + Undecaprenyl phosphate alpha-L-Ara4N <-> 4'-alpha-L-Ara4N-alpha-KDO-(2->4)-alpha-KDO-(2->6)-lipid IVA + (2Z,6Z,10Z,14Z,18Z,22Z,26Z,30Z,34E,38E)-3,7,11,15,19,23,27,31,35,39,43-undecamethyltetratetraconta-2,6,10,14,18,22,26,30,34,38,42-undecaen-1-yl phosphate  (cytosol)
   Genes: dat:HRM2_18310

63. acetyl-CoA:phosphinothricin N-acetyltransferase, EC 2.3.1.183
   L-2-Amino-4-(hydroxymethylphosphinyl)butanoate + Acetyl-CoA <-> N-Acetylphinothricin + CoA + H+  (cytosol)
   Genes: ag:CAA35093 or vct:JV59_32675 or sge:DWG14_04848

64. Udp-N-Acetyl-D-Galactosamine:D-Glucuronyl-N-Acetyl-1,3-Beta-D-Galactosaminylproteoglycan Beta-1,4-N-Acetylgalactosaminyltransferase, EC 2.4.1.175
   D-Glucuronyl-N-acetyl-1,3-beta-D-galactosaminylproteoglycan + UDP-N-acetyl-D-galactosamine <-> N-Acetyl-beta-D-galactosaminyl-1,4-beta-D-glucuronyl-N-acetyl-1,3- beta-D-galactosaminylproteoglycan + UDP  (cytosol)
   Genes: this:HZT40_01845

65. rxn02425
   L-methylmalonyl-CoA + H2O -> CoA + H+ + Methylmalonate  (cytosol)
   Genes: tgl:HFZ77_08195

66. (5-L-Glutamyl)-Peptide:Se-Methylselenocysteine 5-Glutamyltransferase, EC 2.3.2.2
   Se-Methylselenocysteine + (5-L-Glutamyl)-peptide <-> 5-L-Glutamyl-Se-methylselenocysteine + Peptide  (cytosol)
   Genes: xac:XAC0305 or psd:DSC_06365

67. gamma-glutamyltranspeptidase family protein, EC 2.3.2.2
   Leukotriene C4 + H2O <-> LTD4 + 2-Aminoglutaric acid  (cytosol)
   Genes: xac:XAC0305 or psd:DSC_06365

68. Gamma Glutamyl Beta Aminopropiononitrile Amidohydrolase
   2-Aminoglutaric acid + H+ + L-3-Cyanoalanine -> gamma-Glutamyl-3-aminopropiononitrile + H2O + CO2  (cytosol)
   Genes: xac:XAC0305 or psd:DSC_06365

69. glutathione-disulfide reductase, EC 1.8.1.7
   NADH + H+ + Oxidized glutathione <-> NAD + 2 GSH  (cytosol)
   Genes: psd:DSC_06555

70. 7,8-Dihydrobiopterin:NADP+ oxidoreductase, EC 1.1.1.153
   7,8-Dihydrobiopterin + NADP <-> Sepiapterin + NADPH + H+  (cytosol)
   Genes: hoh:Hoch_4302

71. Melibiose Galactohydrolase (Glc-A)
   H2O + Melibiose <-> Galactose + ALPHA-D-GLUCOSE  (cytosol)
   Genes: cak:Caul_0313 or rhd:R2APBS1_3424

72. L-Phenylalanine,Tetrahydrobiopterin:Oxygen Oxidoreductase(4-Hydroxylating), EC 1.14.16.1
   O2 + L-Phenylalanine + Tetrahydrobiopterin -> L-Tyrosine + 4a-Hydroxytetrahydrobiopterin  (cytosol)
   Genes: xpe:BJD13_16205

73. 4a-hydroxytetrahydrobiopterin hydro-lyase, EC 4.2.1.96
   4a-Hydroxytetrahydrobiopterin <-> Dihydrobiopterin + H2O  (cytosol)
   Genes: psd:DSC_10430

74. rxn03282, EC 1.1.1.1
   5beta-Cholestane-3alpha,7alpha,26-triol + NAD <-> NADH + H+ + 3alpha,7alpha-Dihydroxy-5beta-cholestan-26-al  (cytosol)
   Genes: reh:H16_B1699

75. 3alpha,7alpha-Dihydroxy-5beta-cholestan-26-al:NAD+ oxidoreductase, EC 1.2.1.3
   3alpha,7alpha-Dihydroxy-5beta-cholestan-26-al + H2O + NAD <-> 3alpha,7alpha-Dihydroxy-5beta-cholestanate + NADH + 2 H+  (cytosol)
   Genes: psd:DSC_14640 or bxe:Bxe_A0172

76. R05659
   2-Inosose -> D-2,3-Diketo 4-deoxy-epi-inositol + H2O  (cytosol)
   Genes: smd:Smed_3560 or mtem:GCE86_03365

77. [enzyme]-S-sulfanylcysteine:tRNA-uridine sulfurtransferase(ATP-hydrolysing), EC 2.8.1.4
   tRNA uridine + C15812 + ATP <-> tRNA containing s2U + C15811 + PPi + AMP  (cytosol)
   Genes: psd:DSC_09455

78. ATP:sedoheptulose 1-phosphotransferase, EC 2.7.1.3
   beta-D-Sedoheptulose + ATP <-> Sedoheptulose 1-phosphate + ADP + H+  (cytosol)
   Genes: ghl:GM160_00165

79. Fructokinase, EC 2.7.1.1, 2.7.1.4
   ATP + D-Fructose <-> ADP + H+ + D-fructose-6-phosphate  (cytosol)
   Genes: slm:BIZ42_18145

80. Histidinol dehydrogenase, EC 1.1.1.23
   H2O + 2 NAD + L-Histidinol <-> 2 NADH + 3 H+ + L-Histidine  (cytosol)
   Genes: psd:DSC_09940

81. Plastoquinol:oxidized-plastocyanin oxidoreductase, EC 1.10.9.1
   Plastoquinol-9 + 2 Oxidized plastocyanin <-> Plastoquinone A + 2 Reduced plastocyanin + 2 H+  (cytosol)
   Genes: lpil:LIP_1344

82. Plastoquinol:oxidized-plastocyanin oxidoreductase, EC 1.10.9.1
   Plastoquinol-1 + 2 Oxidized plastocyanin <-> Plastoquinone-1 + 2 H+ + 2 Reduced plastocyanin  (cytosol)
   Genes: lpil:LIP_1344

83. RXN-10033
   NH3 + H+ + 5-Dehydroquinate -> 4 H2O + ABEE  (cytosol)

84. Cofactor Pool
   0.005 Na+ + 0.005 K+ + 0.005 BIOT + 0.005 PAN + 0.005 Pyridoxol + 0.005 Folate + 0.005 Nicotinamide + 0.005 ABEE + 0.005 Riboflavin + 0.005 Thiamin + 0.005 Co2+ + 0.005 Mn2+ + 0.005 Mg + 0.005 Ca2+ + 0.005 Fe2+ + 0.005 Cl- + 0.005 Acetyl-CoA + 0.0005 CoA + 0.0005 FAD + 0.005 NAD + 0.005 NADH + 0.005 NADP + 0.005 NADPH + 0.005 ATP + 0.005 ADP + 0.5 Phosphate + 0.005 PPi + 0.005 GTP + 0.005 GDP -> Cofactor Pool  (cytosol)

85. Fatty acid oxidation (octadecanoate)
   8 NADH + PPi + AMP + 9 Acetyl-CoA + 9 H+ + 8 FADH2 -> ocdca + 8 H2O + ATP + 8 NAD + 9 CoA + 8 FAD  (cytosol)

86. Lysophospholipase L1 (2-acylglycerophosphotidate, n-C18:0) (periplasm), EC 3.1.1.5
   1-octadecanoyl-sn-glycerol 3-phosphate + H2O <-> H+ + Glycerol-3-phosphate + ocdca  (cytosol)

87. Phosphatidylglycerol synthase (n-C16:0), EC 2.7.8.5
   CDP-1,2-dihexadecanoylglycerol + Glycerol-3-phosphate <-> Phosphatidylglycerophosphate dihexadecanoyl + CMP  (cytosol)

88. Lipid composition
   0.005 Phosphatidylglycerol dioctadecanoyl + 0.005 Diglucosyl-1,2 dimyristoylglycerol + 0.005 Monoglucosyl-1,2 dimyristoylglycerol + 0.005 Phosphatidylglycerophosphate ditetradecanoyl + 0.005 Phosphatidylglycerophosphate dihexadecanoyl + 0.005 Diglucosyl-1,2 dipalmitoylglycerol + 0.005 Monoglucosyl-1,2 dipalmitoylglycerol -> Lipid  (cytosol)

89. glycerol-3-phosphate acyltransferase (C14:0), EC 2.3.1.15
   Glycerol-3-phosphate + Myristoyl-ACP <-> 1-tetradecanoyl-sn-glycerol 3-phosphate + ACP  (cytosol)

90. 1-tetradecanoyl-sn-glycerol 3-phosphate O-acyltransferase (n-C14:0), EC 2.3.1.51
   1-tetradecanoyl-sn-glycerol 3-phosphate + H+ + Myristoyl-ACP <-> 1,2-ditetradecanoyl-sn-glycerol 3-phosphate + ACP  (cytosol)

91. CDP-diacylglycerol synthetase (n-C14:0), EC 2.7.7.41
   CTP + 1,2-ditetradecanoyl-sn-glycerol 3-phosphate <-> PPi + H+ + CDP-1,2-ditetradecanoylglycerol  (cytosol)

92. Phosphatidylglycerol synthase (n-C14:0), EC 2.7.8.5
   CDP-1,2-ditetradecanoylglycerol + Glycerol-3-phosphate <-> Phosphatidylglycerophosphate ditetradecanoyl + CMP  (cytosol)

93. diacylglycerol kinase (n-C14:0), EC 2.7.1.107
   ATP + 1,2-Diacyl-sn-glycerol ditetradecanoyl <-> ADP + 1,2-ditetradecanoyl-sn-glycerol 3-phosphate  (cytosol)

94. Lysophospholipase L2 (2-acylglycerophosphotidate, n-C16:0), EC 3.1.1.5
   H2O + 2-hexadecanoyl-sn-glycerol 3-phosphate <-> 2 H+ + Glycerol-3-phosphate + Palmitate  (cytosol)

95. Phospholipase A1 (phosphatidate, n-C16:0) (periplasm), EC 3.1.1.32
   H2O + 1,2-dihexadecanoyl-sn-glycerol 3-phosphate <-> 2-hexadecanoyl-sn-glycerol 3-phosphate + H+ + Palmitate  (cytosol)

96. Phospholipase A2 (phosphatidate, n-C18:0) (periplasm), EC 3.1.1.4
   1,2-dioctadecanoyl-sn-glycerol 3-phosphate + H2O <-> 2 H+ + ocdca + 1-octadecanoyl-sn-glycerol 3-phosphate  (cytosol)

97. RNA transcription
   0.5 CTP + 0.5 UTP + 2 ATP + 0.5 GTP + H2O -> RNA transcription + 2 ADP + 2 Phosphate + PPi  (cytosol)

98. diacylglycerol kinase (n-C16:0), EC 2.7.1.107
   1,2-Diacyl-sn-glycerol dihexadecanoyl + ATP <-> 1,2-dihexadecanoyl-sn-glycerol 3-phosphate + ADP  (cytosol)

99. CDP-diacylglycerol synthetase (n-C16:0), EC 2.7.7.41
   CTP + 1,2-dihexadecanoyl-sn-glycerol 3-phosphate <-> PPi + H+ + CDP-1,2-dihexadecanoylglycerol  (cytosol)

100. myristoyl-UDP-glucosyltransferase (monoglucosyl)
   1,2-Diacyl-sn-glycerol ditetradecanoyl + UDP-glucose <-> UDP + Monoglucosyl-1,2 dimyristoylglycerol  (cytosol)

101. myristoyl-UDP-glucosyltransferase (diglucosyl)
   UDP-glucose + Monoglucosyl-1,2 dimyristoylglycerol <-> UDP + Diglucosyl-1,2 dimyristoylglycerol  (cytosol)

102. DNA replication
   dATP + 0.5 dCTP + TTP + 0.5 dGTP + 4 ATP + H2O -> DNA replication + 4 ADP + 4 Phosphate + PPi  (cytosol)

103. Sodium Pump, EC 3.6.3.9, 7.2.2.l
   H2O [extracellular] + ATP [cytosol] + 2 K+ [extracellular] + 3 Na+ [extracellular] <-> ADP [cytosol] + Phosphate [cytosol] + H+ [cytosol] + 2 K+ [cytosol] + 3 Na+ [cytosol]

104. palmitoyl-UDP-glucosyltransferase (monoglucosyl)
   UDP-glucose + 1,2-Diacyl-sn-glycerol dihexadecanoyl <-> UDP + Monoglucosyl-1,2 dipalmitoylglycerol  (cytosol)

105. palmitoyl-UDP-glucosyltransferase (diglucosyl)
   Monoglucosyl-1,2 dipalmitoylglycerol + UDP-glucose <-> Diglucosyl-1,2 dipalmitoylglycerol + UDP  (cytosol)

106. L-aspartate oxidase
   FAD + L-Aspartate + Glycerone-phosphate -> 2 H2O + Phosphate + H+ + FADH2 + Quinolinate  (cytosol)

107. Nicotinate Nucleotide Pyrophosphate Phosphoribosyltransferase Carboxylating
   3 Quinolinate + H+ + 5 PRPP -> 6 PPi + 13 CO + 3 Nicotinate ribonucleotide  (cytosol)
   Genes: psd:DSC_12365

108. nitric oxide, NAD(P)H2:oxygen oxidoreductase, EC 1.14.12.17
   NADH + 2 O2 + 2 NO -> 2 Nitrate + NAD + H+  (cytosol)

109. Hydrogen selenide:NADP+ oxidoreductase, EC 1.8.1.2
   3 H2O + 3 NADPH + Selenide <-> 3 NADP + 10 H+ + Selenite  (cytosol)

110. Acetyl-Coa Carboxylase (Biotin-Dependent), EC 6.4.1.2
   Carboxybiotin-carboxyl-carrier protein + Acetyl-CoA <-> Holo-[carboxylase] + Malonyl-CoA  (cytosol)
   Genes: psd:DSC_10785 or pmex:H4W19_06800

111. B-Ketoacyl Synthetase (Palmitate, N-C16:0)
   14 NADPH + Acetyl-CoA + 20 H+ + 7 Malonyl-CoA -> 6 H2O + 14 NADP + 8 CoA + 7 CO2 + Palmitate  (cytosol)

112. biotin carboxylase, EC 6.3.4.14
   ATP + H2CO3 + Holo-[carboxylase] <-> ADP + Phosphate + H+ + Carboxybiotin-carboxyl-carrier protein  (cytosol)
   Genes: pmex:H4W19_10960

113. cardiolipin synthase (periplasmic, n-C18:0)
   2 Phosphatidylglycerol dioctadecanoyl <-> cardiolipin tetraoctadecanoyl + Glycerol  (cytosol)

114. cardiolipin hydrolase (periplasm, n-C18:0)
   cardiolipin tetraoctadecanoyl + H2O <-> 1,2-dioctadecanoyl-sn-glycerol 3-phosphate + Phosphatidylglycerol dioctadecanoyl  (cytosol)

Genes: ccro:CMC5_062170, gpi:GPICK_07395, pbh:AAW51_0027, hna:Hneap_0175, mlg:CWB41_12510, mbu:Mbur_2108, pms:KNP414_06855, cpaf:C6V80_04745, dat:HRM2_20910, dsf:UWK_03168, tgr:Tgr7_0719, dto:TOL2_C38020, dex:HWD60_07125, sus:Acid_4616, wsu:WS0414, oac:Oscil6304_3421, pht:BLM14_10260, agv:OJF2_35050, masy:DPH57_02170, dma:DMR_39180, cap:CLDAP_13880, ttc:FOKN1_3059, ade:Adeh_1368, lsd:EMK97_18055, dwd:DSCW_34400, mls:MSLAZ_1145, azm:DM194_07610, rcp:RCAP_rcc02634, mpli:E1742_07095, abf:AMK58_16760, mamo:A6B35_22600, gba:J421_2715, anb:ANA_C11942, thi:THI_2504, arp:NIES39_C01090, tjr:TherJR_1765, cvc:BKX93_14985, hak:KO116_03761, rpod:E0E05_07375, lsol:GOY17_12795, psd:DSC_04595, psd:DSC_09015, dat:HRM2_16600, psd:DSC_12975, esj:SJ05684_b55300, avl:AvCA_35820, psin:CAK95_14215, psd:DSC_05440, rhj:HZY79_12550, psd:DSC_02540, gjf:M493_16955, xve:BJD12_17080, dge:Dgeo_1149, amim:MIM_c11110, ssyi:EKG83_15165, nda:Ndas_4903, rrd:RradSPS_2334, erf:FIU90_05980, psd:DSC_07535, faq:G5B39_17315, bcai:K788_0002101, xor:XOC_3201, lrs:PX52LOC_03356, xhy:FZ025_16280, kpnk:BN49_2708, psd:DSC_05745, slm:BIZ42_07680, psd:DSC_03580, bmyo:BG05_1282, rpc:RPC_0660, psd:DSC_03585, ery:CP97_09205, ect:ECIAI39_4563, ccr:CC_3396, pzu:PHZ_c0552, ksc:CD178_01268, keu:S101446_00590, rub:GBA63_11955, azl:AZL_a11060, psd:DSC_13700, psd:DSC_13695, psd:DSC_02405, psd:DSC_15615, cth:Cthe_0605, bmyo:BG05_4820, non:NOS3756_29020, roc:HF520_02550, ocb:CV093_18635, paru:CYR75_02740, pei:H9L10_09515, srq:SR187_6300, sur:STAUR_8207, bsx:C663_0623, psd:DSC_12220, psd:DSC_06900, cmd:B841_09425, axn:AX27061_3549, pbk:Back11_17020, gmc:GY4MC1_3786, bfm:BP422_01230, psd:DSC_00885, dun:FDZ78_00815, psd:DSC_06770, lez:GLE_5129, nre:BES08_23460, noa:BKM31_32915, now:GBF35_11770, salh:HMF8227_00894, amd:AMED_5251, bis:DXK01_002960, psd:DSC_06250, hhy:Halhy_4875, psd:DSC_15330, psd:DSC_15345, hbe:BEI_1947, rhj:HZY79_01585, mah:MEALZ_2315, psd:DSC_15350, psd:DSC_09465, bba:Bd3178, psd:DSC_09480, hyf:DTO96_101282, psd:DSC_14640, bxe:Bxe_A0172, srh:BAY15_1223, thg:TCELL_1277, hut:Huta_2228, emi:Emin_1130, psd:DSC_15700, xtn:FD63_17495, psd:DSC_15705, psd:DSC_07140, psd:DSC_01325, sphf:DM480_11960, klw:DA718_28130, caba:SBC2_07820, sur:STAUR_4021, psd:DSC_00265, psu:Psesu_0288, psd:DSC_05340, kst:KSMBR1_2007, dal:Dalk_2742, rpt:Rpal_0824, cfus:CYFUS_006199, psd:DSC_03595, sno:Snov_3279, aol:S58_11700, pmob:HG718_01310, mag:amb2212, psf:PSE_3210, psd:DSC_06410, psd:DSC_06230, psd:DSC_07625, xtn:FD63_14105, brr:C1N80_00930, psd:DSC_12680, lagg:B0E33_10030, nor:FA702_19530, vbh:CMV30_12875, mum:FCL38_01255, vei:Veis_0353, vbh:CMV30_12885, xhy:FZ025_11245, mbah:HYN46_07300, psd:DSC_10785, pmex:H4W19_06800, alb:AEB_P2985, azm:DM194_26610, psd:DSC_06245, hmc:HYPMC_1765, pmex:H4W19_16765, stl:stu0293, bgo:BM43_6569, psd:DSC_07350, mmaz:MmTuc01_2030, sauo:BV401_39280, psd:DSC_00855, xcp:XCR_3944, lfb:C1X05_08485, ngl:RG1141_CH40130, psd:DSC_05715, mbas:ALGA_0544, psd:DSC_03535, psd:DSC_14625, pfla:Pflav_073950, cauf:CSW63_02940, moc:BB934_06810, psd:DSC_04780, psd:DSC_14755, xsa:SB85_03530, dat:HRM2_18310, ag:CAA35093, vct:JV59_32675, sge:DWG14_04848, this:HZT40_01845, tgl:HFZ77_08195, xac:XAC0305, psd:DSC_06365, psd:DSC_06260, psd:DSC_13670, psd:DSC_06555, psd:DSC_12365, hoh:Hoch_4302, psd:DSC_02420, cak:Caul_0313, rhd:R2APBS1_3424, psd:DSC_10430, xpe:BJD13_16205, reh:H16_B1699, pmex:H4W19_10960, phm:PSMK_10410, smd:Smed_3560, mtem:GCE86_03365, psd:DSC_13380, psd:DSC_09455, ghl:GM160_00165, slm:BIZ42_18145, psd:DSC_09940, lpil:LIP_1344